One subsystem of KBase model GCF_000759535.1, a genome-scale metabolic model of Pseudomonas cremoricolorata: 12 reactions and 16 genes.
The model file names no subsystems; reactions are grouped by the subsystem or pathway that their identifiers have in BiGG, VMH, KEGG or MetaCyc, so a group may be only a fragment of its pathway.

reaction | equation | compartment | EC | gene rule | PMID
(2E)-3-(cis-5,6-dihydroxycyclohexa-1,3-dien-1-yl)prop-2-enoate:NAD+ oxidoreductase | NAD + cis-3-(3-Carboxyethenyl)-3,5-cyclohexadiene-1,2-diol <-> NADH + H+ + 2,3-dihydroxicinnamic acid | cytosol | 1.3.1.87 | LK03_RS05950 | -
2-phenylacetamide amidohydrolase | H2O + H+ + 2-Phenylacetamide <-> NH3 + PACT | cytosol | 3.5.1.4 | LK03_RS17625 and LK03_RS01825 and LK03_RS07270 | -
3-(2-hydroxyphenyl)propanoate,NADH2:oxygen oxidoreductase(3-hydroxylating) | NADH + O2 + H+ + Melilotate -> H2O + NAD + 2,3-Dihydroxyphenylpropanoate | cytosol | 1.14.13.4 | LK03_RS20120 | -
3-(cis-5,6-dihydroxycyclohexa-1,3-dien-1-yl)propanoate:NAD+ oxidoreductase | NAD + cis-3-(3-carboxyethyl)-3,5-cyclohexadiene-1,2-diol <-> NADH + H+ + 2,3-Dihydroxyphenylpropanoate | cytosol | 1.3.1.87 | LK03_RS05950 | -
L-Phenylalanine,tetrahydrobiopterin:oxygen oxidoreductase (4-hydroxylating) | O2 + L-Phenylalanine + Tetrahydrobiopterin -> H2O + L-Tyrosine + Dihydrobiopterin | cytosol | 1.14.16.1 | LK03_RS12055 | -
L-phenylalanine carboxy-lyase (phenylethylamine-forming) | L-Phenylalanine + H+ -> CO2 + Phenethylamine | cytosol | 4.1.1.28, 4.1.1.53 | LK03_RS18820 | -
(S)-3-hydroxyacyl-CoA:NAD+ oxidoreductase | NAD + 4 H+ + (3S)-3-Hydroxyadipyl-CoA <-> NADH + 3-Oxoadipyl-CoA | cytosol | 1.1.1.157, 1.1.1.35 | LK03_RS19625 and LK03_RS04140 | -
(2E)-3-(3-hydroxyphenyl)prop-2-enoate,NADH:oxygen oxidoreductase (2-hydroxylating) | NADH + O2 + H+ + 3-Coumaric acid -> H2O + NAD + 2,3-dihydroxicinnamic acid | cytosol | 1.14.13.127 | LK03_RS20120 | -
2-oxopent-4-enoate hydratase | H2O + Oxopent-4-enoate -> 4-Hydroxy-2-oxovalerate | cytosol | 4.2.1.80 | LK03_RS20115 | -
3-(3-hydroxyphenyl)propanoate,NADH:oxygen oxidoreductase (2-hydroxylating) | NADH + O2 + H+ + Dihydro-3-coumaric acid -> H2O + NAD + 2,3-Dihydroxyphenylpropanoate | cytosol | 1.14.13.127 | LK03_RS20120 | -
L-Phenylalanine:2-oxoglutarate aminotransferase | 2-Oxoglutarate + L-Phenylalanine <-> L-Glutamate + Phenylpyruvate | cytosol | 2.6.1.1, 2.6.1.5, 2.6.1.57 | (LK03_RS17345 and LK03_RS20475) or LK03_RS01525 or LK03_RS10375 or LK03_RS20475 | -
Phenylpyruvate:oxygen oxidoreductase (hydroxylating,decarboxylating) | O2 + Phenylpyruvate -> CO2 + 2-Hydroxyphenylacetate | cytosol | 1.13.11.27 | LK03_RS17120 and LK03_RS18270 | -

Subsystem: Phenylalanine metabolism